# Solute transport > carrier-mediated transport > potassium/sodium cation transporter (HKT)

Organism: Panicum hallii
Source: MapMan bin assignment (PLAZA 5.0)

Genes assigned to this bin (6):
- Pahal.1G054900
- Pahal.4G024600
- Pahal.4G024800
- Pahal.5G393700
- Pahal.7G284200
- Pahal.7G284300

Identifier: 24.2.19
Parent bin: Solute transport > carrier-mediated transport
